L-homocysteine biosynthesis in Bythopirellula goksoeyrii

Class: Amino-acid biosynthesis. Proteins placed by automatic annotation (unreviewed entries).

Sub-pathway: L-homocysteine from S-adenosyl-L-homocysteine
Step 1 of 1: adenosylhomocysteinase (EC 3.13.2.1). Genes: ahcY (Pr1d_15100, A0A5B9Q5H8)
  S-adenosyl-L-homocysteine + H2O = L-homocysteine + adenosine [RHEA:21708]
